One subsystem of 9646 (GEMsforTrophicLevels), a genome-scale metabolic model of Ailuropoda melanoleuca: 16 reactions and 9 genes.

reaction | equation | compartment | EC | gene rule | PMID
HMR_1535 | H+ + lanosterol + NADPH -> 24,25-dihydrolanosterol + NADP+ | cytosol | 1.3.1.72 | DHCR24 | -
Sterol 14Alpha-Demethylase | 24,25-dihydrolanosterol + H+ + NADPH + O2 -> 4,4-dimethyl-14alpha-hydroxymethyl-5alpha-cholesta-8-en-3beta-ol + H2O + NADP+ | cytosol | 1.14.13.70 | CYP51A1 | -
Sterol 14Alpha-Demethylase | 4,4-dimethyl-14alpha-hydroxymethyl-5alpha-cholesta-8-en-3beta-ol + H+ + NADPH + O2 -> 4,4-dimethyl-14alpha-formyl-5alpha-cholesta-8-en-3beta-ol + 2 H2O + NADP+ | cytosol | 1.14.13.70 | CYP51A1 | -
Sterol 14Alpha-Demethylase | 4,4-dimethyl-14alpha-formyl-5alpha-cholesta-8-en-3beta-ol + NADPH + O2 -> 4,4-dimethyl-5alpha-cholesta-8,14-dien-3-beta-ol + formate + H2O + NADP+ | cytosol | 1.14.13.70 | CYP51A1 | -
Delta14-Sterol Reductase | 4,4-dimethyl-5alpha-cholesta-8,14-dien-3-beta-ol + H+ + NADPH -> 4,4-dimethyl-5alpha-cholesta-8-en-3-beta-ol + NADP+ | cytosol | 1.3.1.70 | LBR or TM7SF2 | 11111101
Methylsterol Monooxygenase | 4,4-dimethyl-5alpha-cholesta-8-en-3-beta-ol + H+ + NADPH + O2 -> 4alpha-hydroxymethyl-4beta-methyl-5alpha-cholesta-8-en-3beta-ol + H2O + NADP+ | cytosol | 1.14.13.72 | MSMO1 or FAXDC2 | -
Methylsterol Monooxygenase | 4alpha-hydroxymethyl-4beta-methyl-5alpha-cholesta-8-en-3beta-ol + H+ + NADPH + O2 -> 4alpha-formyl-4beta-methyl-5alpha-cholesta-8-en-3beta-ol + 2 H2O + NADP+ | cytosol | 1.14.13.72 | MSMO1 or FAXDC2 | -
Methylsterol Monooxygenase | 4alpha-formyl-4beta-methyl-5alpha-cholesta-8-en-3beta-ol + H+ + NADPH + O2 -> 4alpha-carboxy-4beta-methyl-5alpha-cholesta-8-en-3beta-ol + H2O + NADP+ | cytosol | 1.14.13.72 | MSMO1 or FAXDC2 | -
3Beta-Hydroxysteroid-4Alpha-Carboxylate 3-Dehydrogenase (Decarboxylating) | 4alpha-carboxy-4beta-methyl-5alpha-cholesta-8-en-3beta-ol + NADP+ -> 4alpha-methyl-5alpha-cholesta-8-en-3-one + CO2 + H+ + NADPH | cytosol | 1.1.1.170 | NSDHL | -
3Beta-Hydroxysteroid 3-Dehydrogenase | 4alpha-methyl-5alpha-cholesta-8-en-3-one + H+ + NADPH -> 4alpha-methyl-cholesta-8-enol + NADP+ | cytosol | 1.1.1.270 | HSD17B7 | -
Methylsterol Monooxygenase | 4alpha-methyl-cholesta-8-enol + H+ + NADPH + O2 -> 4alpha-hydroxymethyl-5alpha-cholesta-8-en-3beta-ol + H2O + NADP+ | cytosol | 1.14.13.72 | MSMO1 or FAXDC2 | -
Methylsterol Monooxygenase | 4alpha-hydroxymethyl-5alpha-cholesta-8-en-3beta-ol + H+ + NADPH + O2 -> 4alpha-formyl-5alpha-cholesta-8-en-3beta-ol + 2 H2O + NADP+ | cytosol | 1.14.13.72 | MSMO1 or FAXDC2 | -
Methylsterol Monooxygenase | 4alpha-formyl-5alpha-cholesta-8-en-3beta-ol + H+ + NADPH + O2 -> 4alpha-carboxy-5alpha-cholesta-8-en-3beta-ol + H2O + NADP+ | cytosol | 1.14.13.72 | MSMO1 or FAXDC2 | -
3Beta-Hydroxysteroid-4Alpha-Carboxylate 3-Dehydrogenase (Decarboxylating) | 4alpha-carboxy-5alpha-cholesta-8-en-3beta-ol + NADP+ -> 5alpha-cholesta-8-en-3-one + CO2 + H+ + NADPH | cytosol | 1.1.1.170 | NSDHL | -
3Beta-Hydroxysteroid 3-Dehydrogenase | 5alpha-cholesta-8-en-3-one + H+ + NADPH -> cholestenol + NADP+ | cytosol | 1.1.1.270 | HSD17B7 | -
HMR_1553 | cholestenol -> lathosterol | cytosol | 5.3.3.5 | EBP | 11111101, 12133002, 4475632, 5810070

Subsystem: Cholesterol biosynthesis 3 (Kandustch-Russell pathway)